Organism: Arabidopsis thaliana
Source: MapMan bin assignment (MapMan store resource 532)

Genes assigned to this bin (2):
- AT1G53030 (Cytochrome C oxidase copper chaperone (COX17))
- COX17 (cytochrome c oxidase 17)

MapMan bin: Cellular respiration > oxidative phosphorylation > cytochrome c oxidase complex > accessory assembly components > component COX17
Identifier: 2.4.5.3.5
Parent bin: Cellular respiration > oxidative phosphorylation > cytochrome c oxidase complex > accessory assembly components
